AGORA2 Fusobacterium nucleatum subsp polymorphum ATCC 10953: Bile acid metabolism
Organism: Fusobacterium nucleatum subsp polymorphum ATCC 10953
4 reactions and 2 genes.

1. 7alpha,12alpha-dihydroxy-3-oxochol-4-enoate hydro-lyase (DHOCEHL)
   7alpha,12alpha-Dihydroxy-3-oxochol-4-enoate <=> H2O + 12alpha-Hydroxy-3-oxochola-4,6-dienoate  (cytosol)
   Genes: eno

2. Glycodeoxycholate hydrolysis by bile salt hydrolase (EC 3.5.1.24), periplasmatic (GDCABSHepp)
   Glycodeoxycholic Acid + H2O => deoxycholic acid + Glycine + H+  (periplasm)

3. rxn03289 (HC01459OR)
   3alpha,7alpha,12alpha,24-Tetrahydroxy-5beta-cholestanoyl-CoA + NAD+ <=> 3alpha,7alpha,12alpha-trihydroxy-24-oxo-5beta-cholestan-26-oyl-CoA(4-) + H+ + NADH  (cytosol)
   Genes: FNP_RS05925

4. Taurodeoxycholate hydrolysis by bile salt hydrolase (EC 3.5.1.24), periplasmatic (TDCABSHepp)
   H2O + Taurodeoxycholic acid => deoxycholic acid + Taurine  (periplasm)